Organism: Oryza sativa ssp. japonica
Source: MapMan bin assignment (PLAZA 5.0)

Genes assigned to this bin (1):
- LOC4344154 (protein transport protein SEC31 homolog B)

MapMan bin: Vesicle trafficking > ER export trafficking > Coat protein II (COPII) coatomer machinery > coat protein complex > scaffolding component Sec31
Identifier: 22.1.1.1.2
Parent bin: Vesicle trafficking > ER export trafficking > Coat protein II (COPII) coatomer machinery > coat protein complex
